A KEGG organism pathway
Organism: Sulfurovum mangrovi (Prokaryotes > Bacteria > Campylobacterota > Sulfurovum)
The steps and any description are KEGG's general ones. This genome's genes are matched to them by orthology.

[Reactions]
L-Glutamate <=> Ammonia + 2-Oxoglutarate. L-Glutamate + NADP+ + H2O <=> 2-Oxoglutarate + Ammonia + NADPH + H+ (R00248, EC 1.4.1.13, 1.4.1.4). Catalysed by glutamate dehydrogenase (NADP+): gdhA (LN246_00150); glutamate synthase (NADPH) large chain: gltB (LN246_04245).
L-Glutamine + 2-Oxoglutarate => L-Glutamate. 2 L-Glutamate + NADP+ <=> L-Glutamine + 2-Oxoglutarate + NADPH + H+ (R00114, EC 1.4.1.13). Catalysed by glutamate synthase (NADPH) large chain: gltB.
L-Glutamate => L-Glutamine. ATP + L-Glutamate + Ammonia <=> ADP + Orthophosphate + L-Glutamine (R00253, EC 6.3.1.2). Catalysed by glutamine synthetase: glnA (LN246_01575), glnA (LN246_14120).
L-Glutamine => Ammonia + L-Glutamate. L-Glutamine + H2O <=> L-Glutamate + Ammonia (R00256, EC 3.5.1.2, 6.3.5.5). Catalysed by carbamoyl-phosphate synthase large subunit: carB (LN246_06255); carbamoyl-phosphate synthase small subunit: carA (LN246_01060); phosphoribosylformylglycinamidine synthase subunit PurQ / glutaminase: purQ (LN246_07355).
L-Glutamine => Carbamoyl phosphate. 2 ATP + L-Glutamine + HCO3- + H2O <=> 2 ADP + Orthophosphate + L-Glutamate + Carbamoyl phosphate (R00575, EC 6.3.5.5). Catalysed by carbamoyl-phosphate synthase large subunit: carB; carbamoyl-phosphate synthase small subunit: carA.
L-Glutamine => D-Glucosamine 6-phosphate. L-Glutamine + D-Fructose 6-phosphate <=> L-Glutamate + D-Glucosamine 6-phosphate (R00768, EC 2.6.1.16). Catalysed by glutamine---fructose-6-phosphate transaminase (isomerizing): glmS (LN246_02590).
L-Glutamine => 5-Phosphoribosylamine. 5-Phosphoribosylamine + Diphosphate + L-Glutamate <=> L-Glutamine + 5-Phospho-alpha-D-ribose 1-diphosphate + H2O (R01072, EC 2.4.2.14). Catalysed by amidophosphoribosyltransferase: purF (LN246_01420).
(S)-1-Pyrroline-5-carboxylate <=> L-Glutamate. (S)-1-Pyrroline-5-carboxylate + NAD+ + 2 H2O <=> L-Glutamate + NADH + H+ (R00707, EC 1.2.1.88). Catalysed by RHH-type transcriptional regulator, proline utilization regulon repressor / proline dehydrogenase / delta 1-pyrroline-5-carboxylate dehydrogenase: LN246_04585.
(S)-1-Pyrroline-5-carboxylate <=> L-Glutamate. (S)-1-Pyrroline-5-carboxylate + NADP+ + 2 H2O <=> L-Glutamate + NADPH + H+ (R00708, EC 1.2.1.88). Catalysed by RHH-type transcriptional regulator, proline utilization regulon repressor / proline dehydrogenase / delta 1-pyrroline-5-carboxylate dehydrogenase: LN246_04585.
Pyruvate => L-Alanine. L-Alanine + NAD+ + H2O <=> Pyruvate + Ammonia + NADH + H+ (R00396, EC 1.4.1.1). Catalysed by alanine dehydrogenase: ald (LN246_08580), ald (LN246_09975).
L-Aspartate <=> Oxaloacetate. L-Aspartate + 2-Oxoglutarate <=> Oxaloacetate + L-Glutamate (R00355, EC 2.6.1.1). Catalysed by aspartate aminotransferase: LN246_08155.
L-Aspartate => Oxaloacetate. L-Aspartate + H2O + Oxygen <=> Oxaloacetate + Ammonia + Hydrogen peroxide (R00357, EC 1.4.3.16). Catalysed by L-aspartate oxidase: nadB (LN246_10640).
L-Asparagine => L-Aspartate. L-Asparagine + H2O <=> L-Aspartate + Ammonia (R00485, EC 3.5.1.1). Catalysed by L-asparaginase: LN246_06005.
L-Aspartate <=> L-Asparagine. ATP + L-Aspartate + L-Glutamine + H2O <=> AMP + Diphosphate + L-Asparagine + L-Glutamate (R00578, EC 6.3.5.4). Catalysed by asparagine synthase (glutamine-hydrolysing): asnB (LN246_01765), LN246_11385.
L-Aspartate => N6-(1,2-Dicarboxyethyl)-AMP. GTP + IMP + L-Aspartate <=> GDP + Orthophosphate + N6-(1,2-Dicarboxyethyl)-AMP (R01135, EC 6.3.4.4). Catalysed by adenylosuccinate synthase: LN246_01050.
N6-(1,2-Dicarboxyethyl)-AMP => Fumarate. N6-(1,2-Dicarboxyethyl)-AMP <=> Fumarate + AMP (R01083, EC 4.3.2.2). Catalysed by adenylosuccinate lyase: purB (LN246_12970).
L-Aspartate => N-Carbamoyl-L-aspartate. Carbamoyl phosphate + L-Aspartate <=> Orthophosphate + N-Carbamoyl-L-aspartate (R01397, EC 2.1.3.2). Catalysed by aspartate carbamoyltransferase catalytic subunit: LN246_11340.
L-Aspartate => N-(L-Arginino)succinate. ATP + L-Citrulline + L-Aspartate <=> AMP + Diphosphate + N-(L-Arginino)succinate (R01954, EC 6.3.4.5). Catalysed by argininosuccinate synthase: LN246_09670.
N-(L-Arginino)succinate => Fumarate. N-(L-Arginino)succinate <=> Fumarate + L-Arginine (R01086, EC 4.3.2.1). Catalysed by argininosuccinate lyase: argH (LN246_02690), argH (LN246_13300).

Name of this pathway: Alanine, aspartate and glutamate metabolism - Sulfurovum mangrovi
KEGG pathway smab00250
Class: Metabolism > Amino acid metabolism
